thiamine salvage IV (yeast) in Chordaria linearis
Subsystem of 16bestgem Chordaria linearis, a genome-scale metabolic model of Chordaria linearis. It holds 6 reactions and 8 genes.

reaction | equation | compartment | EC | gene rule | PMID
ATP:thiamin pyrophosphotransferase | thiamine + ATP => H+ + thiamine diphosphate + AMP | cytosol | - | (C_linearis_contig37_9301_1) or (C_linearis_contig40_10186_1) or (C_linearis_contig19_4534_1) | -
Thiamin hydrolase | H2O + thiamine => H+ + 5-(2-hydroxyethyl)-4-methylthiazole + 4-amino-2-methyl-5-pyrimidinemethanol | cytosol | - | (C_linearis_contig28_7070_1) or (C_linearis_contig101_749_1) or (C_linearis_contig134_2654_1) or (C_linearis_contig87_16318_1) | -
ATP:4-amino-5-hydroxymethyl-2-methylpyrimidine 5-phosphotransferase | ATP + 4-amino-2-methyl-5-pyrimidinemethanol => H+ + ADP + 4-amino-2-methyl-5-(phosphooxymethyl)pyrimidine | cytosol | - | (C_linearis_contig28_7070_1) or (C_linearis_contig87_16318_1) or (C_linearis_contig134_2654_1) | -
ATP:4-amino-2-methyl-5-phosphomethylpyrimidine phosphotransferase | 4-amino-2-methyl-5-(phosphooxymethyl)pyrimidine + ATP => 4-amino-2-methyl-5-(diphosphooxymethyl)pyrimidine + ADP | cytosol | - | (C_linearis_contig28_7070_1) or (C_linearis_contig87_16318_1) or (C_linearis_contig134_2654_1) | -
2-Methyl-4-amino-5-hydroxymethylpyrimidine-diphosphate:4-methyl-5- | 4-amino-2-methyl-5-(diphosphooxymethyl)pyrimidine + H+ + 4-methyl-5-(2-phosphooxyethyl)thiazole => thiamine phosphate + diphosphate | cytosol | - | (C_linearis_contig28_7070_1) or (C_linearis_contig134_2654_1) | -
ATP:4-methyl-5-(2-hydroxyethyl)-thiazole 2-phosphotransferase | ATP + 5-(2-hydroxyethyl)-4-methylthiazole => H+ + ADP + 4-methyl-5-(2-phosphooxyethyl)thiazole | cytosol | - | C_linearis_contig43_10760_1 | -

Genes: C_linearis_contig28_7070_1, C_linearis_contig87_16318_1, C_linearis_contig134_2654_1, C_linearis_contig37_9301_1, C_linearis_contig40_10186_1, C_linearis_contig19_4534_1, C_linearis_contig101_749_1, C_linearis_contig43_10760_1